Phosphatidylglycerol biosynthesis in Kosakonia oryziphila

Class: Phospholipid metabolism. Proteins placed by automatic annotation (unreviewed entries).

Sub-pathway: phosphatidylglycerol from CDP-diacylglycerol
Step 1 of 2: CDP-diacylglycerol--glycerol-3-phosphate 1-phosphatidyltransferase (EC 2.7.8.5). Genes: pgsA (GA0061070_106418, A0A1C4GF06)
  a CDP-1,2-diacyl-sn-glycerol + sn-glycerol 3-phosphate = a 1,2-diacyl-sn-glycero-3-phospho-(1'-sn-glycero-3'-phosphate) + CMP + H(+) [RHEA:12593]
Step 2 of 2: phosphatidylglycerophosphatase (EC 3.1.3.27). Genes: GA0061070_103152 (A0A1C4F501)
  a 1,2-diacyl-sn-glycero-3-phospho-(1'-sn-glycero-3'-phosphate) + H2O = a 1,2-diacyl-sn-glycero-3-phospho-(1'-sn-glycerol) + phosphate [RHEA:33751]
